External stimuli response > gravity > sensing and signalling > regulatory protein factor (RLD)
Miscanthus sinensis, MapMan bin assignment (PLAZA 5.0)

Identifier: 26.3.1.3
Parent bin: External stimuli response > gravity > sensing and signalling

Genes assigned to this bin (4):
- Misin05G382100
- Misin06G389400
- Misin17G023600
- MisinT304400
